# Secondary metabolism > phenolics > flavonoid biosynthesis > polyketide/acetate pathway > 3-ketoacyl-CoA thiolase (KAT)

Organism: Lupinus albus
Source: MapMan bin assignment (PLAZA 5.0)

Genes assigned to this bin (5):
- Lalb_Chr01g0010781
- Lalb_Chr03g0036641
- Lalb_Chr07g0193991
- Lalb_Chr12g0209631
- Lalb_Chr19g0128831

Identifier: 9.2.2.1.3
Parent bin: Secondary metabolism > phenolics > flavonoid biosynthesis > polyketide/acetate pathway
